UMP biosynthesis via salvage pathway in Thermolongibacillus altinsuensis

Class: Pyrimidine metabolism. Proteins placed by automatic annotation (unreviewed entries).

Sub-pathway: UMP from uracil
Step 1 of 1: uracil phosphoribosyltransferase (EC 2.4.2.9). Genes: upp (EDD69_102135, A0A4R1QGS3)
  UMP + diphosphate = 5-phospho-alpha-D-ribose 1-diphosphate + uracil [RHEA:13017]

Sub-pathway: UMP from uridine
Step 1 of 1: uridine/cytidine kinase (EC 2.7.1.48). Genes: udk (EDD69_103247, A0A4R1QK77)
  uridine + ATP = UMP + ADP + H(+) [RHEA:16825]
  cytidine + ATP = CMP + ADP + H(+) [RHEA:24674]
